ABC transporters - Streptococcus periodonticum
KEGG pathway spei02010
Organism: Streptococcus periodonticum (Prokaryotes > Bacteria > Bacilli > Streptococcus)
Projected from a reference pathway through KEGG orthologs, so not all of it need apply to this organism.
Class: Environmental Information Processing > Membrane transport

Interactions and regulation (reference wiring, genes placed by orthology)
Orthophosphate is linked to the complex of pstB + pstA + pstC + pstS (relation type not given).
L-Glutamine is linked to the complex of EHW89_03745 [glnQ] + EHW89_03750 [glnH] (relation type not given).
Spermidine/Putrescine is linked to the complex of EHW89_03535 [potA] + EHW89_03540 [potB] + EHW89_03545 [potC] + EHW89_03550 [potD] (relation type not given).
L-Cystine is linked to the complex of EHW89_01795 [tcyC] + EHW89_01790 [tcyB] + EHW89_07070 [tcyA] (relation type not given).
Maltose/Maltodextrin is linked to ugpC (relation type not given).
Betaine/Choline/L-Proline is linked to the complex of EHW89_06265 [opuA] + EHW89_06270 [opuC] (relation type not given).
Galactose oligosaccharide/Cyclomaltodextrin/Maltodextrin is linked to the complex of ugpC + EHW89_08950 [ganQ] + EHW89_08945 [ganP] + EHW89_08940 [cycB] (relation type not given).
L-Lysine is linked to the complex of EHW89_01730 [lysY] + EHW89_01735 [lysX1] (relation type not given).
L-Valine/L-Leucine/L-Isoleucine is linked to the complex of EHW89_02340 [livF] + EHW89_02335 [livG] + EHW89_02330 [livM] + EHW89_02325 [livH] + EHW89_02320 [livK] (relation type not given).
Bacitracin is linked to the complex of EHW89_02455 [braD] + EHW89_02460 [braE] (relation type not given).
Melibiose/Raffinose/Isomaltotriose is linked to ugpC (relation type not given).
Mannitol/D-Sorbitol is linked to ugpC (relation type not given).
D-Methionine is linked to the complex of EHW89_07055 [metN] + EHW89_07050 [metI] + EHW89_07065 [metQ] (relation type not given).
Sucrose/Maltose/alpha,alpha-Trehalose is linked to ugpC (relation type not given).
Oligopeptide is linked to the complex of EHW89_07295 [oppF] + EHW89_07300 [oppD] + EHW89_07305 [oppC] + EHW89_07310 [oppB] + EHW89_01650 [oppA]/EHW89_07315 [oppA]/EHW89_07320 [oppA] (relation type not given).
Cellobiose is linked to ugpC (relation type not given).
alpha-1,5-L-Arabinobiose/alpha-1,5-L-Arabinotriose/alpha-1,5-L-Arabinotetraose is linked to ugpC (relation type not given).
Chitobiose is linked to ugpC (relation type not given).
D-Glucose/D-Mannose is linked to ugpC (relation type not given).
Adenosine/Inosine/Uridine is linked to the complex of EHW89_04845 [bmpA] + EHW89_04830 [nupC] + EHW89_04840 [nupA] + EHW89_04835 [nupB] (relation type not given).
Zinc cation is linked to the complex of EHW89_00580 [znuC] + EHW89_00585 [znuB] + EHW89_00590 [znuA]/EHW89_05035 [znuA] (relation type not given).
Manganese/Zinc cation is linked to the complex of EHW89_01325 [psaB] + EHW89_01320 [psaC] + EHW89_01315 [psaA] (relation type not given).
AI-2/D-Ribose/D-Xylose is linked to EHW89_01185 [rbsB] (relation type not given).
Biotin is linked to EHW89_05445 [bioY] (relation type not given).
Biotin is linked to the complex of EHW89_06945 [ecfT]/EHW89_07775 [ecfT]/EHW89_09235 [ecfT] + EHW89_09245 [ecfA1] + EHW89_05445 [bioY] + EHW89_09240 [ecfA2] (relation type not given).

Genes
EHW89_03550: ABC transporter substrate-binding protein [K11069]
EHW89_03545: ABC transporter permease [K11070]
EHW89_03540: ABC transporter permease [K11071]
EHW89_03535: ABC transporter ATP-binding protein [K11072; EC 7.6.2.11]
EHW89_06270: ABC transporter permease subunit [K05845]
EHW89_06265: ABC transporter ATP-binding protein [K05847; EC 7.6.2.9]
ugpC (EHW89_07480): sn-glycerol-3-phosphate ABC transporter ATP-binding protein UgpC [K10112; EC 7.5.2.-]
EHW89_08940: extracellular solute-binding protein [K15770]
EHW89_08945: sugar ABC transporter permease [K15771]
EHW89_08950: sugar ABC transporter permease [K15772]
EHW89_04845: BMP family ABC transporter substrate-binding protein [K07335]
EHW89_04835: ABC transporter permease [K23535]
EHW89_04830: ABC transporter permease [K23536]
EHW89_04840: ABC transporter ATP-binding protein [K23537]
EHW89_01185: sugar ABC transporter substrate-binding protein [K10439]
pstS (EHW89_05255): phosphate ABC transporter substrate-binding protein PstS family protein [K02040]
pstC (EHW89_05250): phosphate ABC transporter permease subunit PstC [K02037]
pstA (EHW89_05245): phosphate ABC transporter permease PstA [K02038]
pstB (EHW89_05235): phosphate ABC transporter ATP-binding protein [K02036; EC 7.3.2.1]
pstB (EHW89_05240): phosphate ABC transporter ATP-binding protein [K02036; EC 7.3.2.1]
EHW89_03750: transporter substrate-binding domain-containing protein [K10036]
EHW89_03745: amino acid ABC transporter ATP-binding protein [K10038; EC 7.4.2.1]
EHW89_07070: amino acid ABC transporter substrate-binding protein [K02424]
EHW89_01790: amino acid ABC transporter permease [K10009]
EHW89_01795: amino acid ABC transporter ATP-binding protein [K10010; EC 7.4.2.1]
EHW89_01735: transporter substrate-binding domain-containing protein [K17073]
EHW89_01730: amino acid ABC transporter ATP-binding protein [K17076]
EHW89_02320: ABC transporter substrate-binding protein [K01999]
EHW89_02325: branched-chain amino acid ABC transporter permease [K01997]
EHW89_02330: branched-chain amino acid ABC transporter permease [K01998]
EHW89_02335: ABC transporter ATP-binding protein [K01995]
EHW89_02340: ABC transporter ATP-binding protein [K01996]
EHW89_07065: MetQ/NlpA family ABC transporter substrate-binding protein [K02073]
EHW89_07050: ABC transporter permease [K02072]
EHW89_07055: methionine ABC transporter ATP-binding protein [K02071]
EHW89_01650: peptide ABC transporter substrate-binding protein [K15580]
EHW89_07315: peptide ABC transporter substrate-binding protein [K15580]
EHW89_07320: peptide ABC transporter substrate-binding protein [K15580]
EHW89_07310: ABC transporter permease [K15581]
EHW89_07305: ABC transporter permease [K15582]
EHW89_07300: ABC transporter ATP-binding protein [K15583]
EHW89_07295: ABC transporter ATP-binding protein [K10823]
EHW89_00590: zinc ABC transporter substrate-binding protein AdcA [K09815]
EHW89_05035: adhesion protein [K09815]
EHW89_00585: metal ABC transporter permease [K09816]
EHW89_00580: metal ABC transporter ATP-binding protein [K09817; EC 7.2.2.20]
EHW89_01315: metal ABC transporter substrate-binding protein [K19971]
EHW89_01320: metal ABC transporter permease [K19972]
EHW89_01325: metal ABC transporter ATP-binding protein [K10830; EC 7.2.2.5]
EHW89_05445: biotin transporter BioY [K03523]
EHW89_06945: energy-coupling factor transporter transmembrane protein EcfT [K16785]
EHW89_07775: cobalt transporter [K16785]
EHW89_09235: energy-coupling factor transporter transmembrane protein EcfT [K16785]
EHW89_09245: energy-coupling factor transporter ATPase [K16786; EC 7.-.-.-]
EHW89_09240: energy-coupling factor transporter ATPase [K16787; EC 7.-.-.-]
EHW89_02460: ABC transporter permease [K19084]
EHW89_02455: ABC transporter ATP-binding protein [K19083]
EHW89_02810: ABC transporter permease [K09811]
ftsE (EHW89_02805): cell division ATP-binding protein FtsE [K09812]
EHW89_05300: ABC transporter ATP-binding protein [K14698; EC 7.-.-.-]
EHW89_05295: ABC transporter ATP-binding protein [K14699; EC 7.-.-.-]
EHW89_04185: ATP-binding cassette domain-containing protein [K18889]
EHW89_04190: ABC transporter ATP-binding protein [K18890]
EHW89_03955: ABC transporter ATP-binding protein [K18216]
EHW89_03960: ABC transporter ATP-binding protein [K18217]
EHW89_03030: ABC transporter ATP-binding protein [K18887]
EHW89_03730: ABC transporter ATP-binding protein [K18887]
EHW89_07255: ABC transporter ATP-binding protein [K18887]
EHW89_03035: ABC transporter ATP-binding protein [K18888]
EHW89_03735: ABC transporter ATP-binding protein [K18888]
EHW89_07250: ABC transporter ATP-binding protein [K18888]
EHW89_02625: peptide cleavage/export ABC transporter [K20344]
